One subsystem of AGORA2 Schaalia hyovaginalis BSM 389 WT 23D, a genome-scale metabolic model of Schaalia hyovaginalis BSM 389 WT 23D, version 2.01: 17 reactions and 12 genes.

1. aconitase (half-reaction A, Citrate hydro-lyase), EC 4.2.1.3
   Citrate <=> cis-Aconitate + H2O  (cytosol)
   Genes: Schaalia_hyovaginalis_BSM_389_WT_23D.RAST.CDS.1890

2. aconitase (half-reaction B, Isocitrate hydro-lyase), EC 4.2.1.3
   cis-Aconitate + H2O <=> Isocitrate  (cytosol)
   Genes: Schaalia_hyovaginalis_BSM_389_WT_23D.RAST.CDS.1890

3. isocitrate dehydrogenase NAD, EC 1.1.1.41
   Isocitrate + NAD+ <=> 2-Oxoglutarate + CO2 + NADH  (cytosol)

4. isocitrate dehydrogenase (NADP), EC 1.1.1.42
   Isocitrate + NADP+ <=> 2-Oxoglutarate + CO2 + NADPH  (cytosol)

5. 2-oxoglutarate dehydrogenase, EC 1.2.4.2
   2-Oxoglutarate + H+ + Thiamine diphosphate => 3-Carboxy-1-hydroxypropyl-ThPP + CO2  (cytosol)
   Genes: Schaalia_hyovaginalis_BSM_389_WT_23D.RAST.CDS.1814

6. 3-Carboxy-1-hydroxypropyl-ThPP:lipoamide, EC 1.2.4.2
   3-Carboxy-1-hydroxypropyl-ThPP + lipoamide <=> S-Succinyldihydrolipoamide + Thiamine diphosphate  (cytosol)
   Genes: Schaalia_hyovaginalis_BSM_389_WT_23D.RAST.CDS.1814

7. Oxaloacetate synthase, reversible, EC 2.3.3.1, 2.3.3.3, 4.1.3.7
   Citrate + CoA + H+ <=> Acetyl-CoA + H2O + Oxaloacetate  (cytosol)
   Genes: Schaalia_hyovaginalis_BSM_389_WT_23D.RAST.CDS.1720

8. Malate Dehydrogenase, EC 1.1.1.299, 1.1.1.37
   L-malate + NAD+ <=> H+ + NADH + Oxaloacetate  (cytosol)
   Genes: Schaalia_hyovaginalis_BSM_389_WT_23D.RAST.CDS.959

9. phosphoenolpyruvate carboxykinase, EC 4.1.1.49
   ATP + Oxaloacetate <=> ADP + CO2 + Phosphoenolpyruvate  (cytosol)

10. succinate dehyrdogenase, EC 1.3.99.1
   FADH2 + Ubiquinone-8 <=> FAD + Ubiquinol-8  (cytosol)
   Genes: (Schaalia_hyovaginalis_BSM_389_WT_23D.RAST.CDS.902 or Schaalia_hyovaginalis_BSM_389_WT_23D.RAST.CDS.1374) and (Schaalia_hyovaginalis_BSM_389_WT_23D.RAST.CDS.903 or Schaalia_hyovaginalis_BSM_389_WT_23D.RAST.CDS.1375)

11. fumarate reductase, EC 1.3.99.1
   Fumarate + Menaquinol 8 => Menaquinone 8 + Succinate  (cytosol)
   Genes: (Schaalia_hyovaginalis_BSM_389_WT_23D.RAST.CDS.902 or Schaalia_hyovaginalis_BSM_389_WT_23D.RAST.CDS.1374) or ((Schaalia_hyovaginalis_BSM_389_WT_23D.RAST.CDS.902 or Schaalia_hyovaginalis_BSM_389_WT_23D.RAST.CDS.1374) and (Schaalia_hyovaginalis_BSM_389_WT_23D.RAST.CDS.903 or Schaalia_hyovaginalis_BSM_389_WT_23D.RAST.CDS.1375))

12. succinate dehydrogenase, EC 1.3.5.2
   FAD + Succinate <=> FADH2 + Fumarate  (cytosol)
   Genes: (Schaalia_hyovaginalis_BSM_389_WT_23D.RAST.CDS.1374 or Schaalia_hyovaginalis_BSM_389_WT_23D.RAST.CDS.902) and (Schaalia_hyovaginalis_BSM_389_WT_23D.RAST.CDS.903 or Schaalia_hyovaginalis_BSM_389_WT_23D.RAST.CDS.1375)

13. fumarate reductase, EC 1.3.99.1
   2-Demethylmenaquinol 8 + Fumarate => 2-Demethylmenaquinone 8 + Succinate  (cytosol)
   Genes: (Schaalia_hyovaginalis_BSM_389_WT_23D.RAST.CDS.902 or Schaalia_hyovaginalis_BSM_389_WT_23D.RAST.CDS.1374) or ((Schaalia_hyovaginalis_BSM_389_WT_23D.RAST.CDS.1374 or Schaalia_hyovaginalis_BSM_389_WT_23D.RAST.CDS.902) and (Schaalia_hyovaginalis_BSM_389_WT_23D.RAST.CDS.1375 or Schaalia_hyovaginalis_BSM_389_WT_23D.RAST.CDS.903))

14. succinate dehydrogenase (irreversible), EC 1.3.5.2
   Ubiquinone-8 + Succinate => Fumarate + Ubiquinol-8  (cytosol)
   Genes: (Schaalia_hyovaginalis_BSM_389_WT_23D.RAST.CDS.902 or Schaalia_hyovaginalis_BSM_389_WT_23D.RAST.CDS.1374) or ((Schaalia_hyovaginalis_BSM_389_WT_23D.RAST.CDS.1374 or Schaalia_hyovaginalis_BSM_389_WT_23D.RAST.CDS.902) and (Schaalia_hyovaginalis_BSM_389_WT_23D.RAST.CDS.903 or Schaalia_hyovaginalis_BSM_389_WT_23D.RAST.CDS.1375))

15. fumarate reductase, EC 1.3.99.1
   Fumarate + Ubiquinol-8 => Ubiquinone-8 + Succinate  (cytosol)

16. succinyl-CoA synthetase (ADP-forming), EC 6.2.1.5
   ATP + CoA + Succinate <=> ADP + phosphate + Succinyl-CoA  (cytosol)
   Genes: Schaalia_hyovaginalis_BSM_389_WT_23D.RAST.CDS.1609 and Schaalia_hyovaginalis_BSM_389_WT_23D.RAST.CDS.1608

17. Fumarase, EC 4.2.1.2
   Fumarate + H2O <=> L-malate  (cytosol)
   Genes: Schaalia_hyovaginalis_BSM_389_WT_23D.RAST.CDS.933 or Schaalia_hyovaginalis_BSM_389_WT_23D.RAST.CDS.1105

Genes: Schaalia_hyovaginalis_BSM_389_WT_23D.RAST.CDS.1814, Schaalia_hyovaginalis_BSM_389_WT_23D.RAST.CDS.1890, Schaalia_hyovaginalis_BSM_389_WT_23D.RAST.CDS.902, Schaalia_hyovaginalis_BSM_389_WT_23D.RAST.CDS.1374, Schaalia_hyovaginalis_BSM_389_WT_23D.RAST.CDS.903, Schaalia_hyovaginalis_BSM_389_WT_23D.RAST.CDS.1375, Schaalia_hyovaginalis_BSM_389_WT_23D.RAST.CDS.933, Schaalia_hyovaginalis_BSM_389_WT_23D.RAST.CDS.1105, Schaalia_hyovaginalis_BSM_389_WT_23D.RAST.CDS.959, Schaalia_hyovaginalis_BSM_389_WT_23D.RAST.CDS.1720, Schaalia_hyovaginalis_BSM_389_WT_23D.RAST.CDS.1609, Schaalia_hyovaginalis_BSM_389_WT_23D.RAST.CDS.1608

Subsystem: Citric acid cycle